1795827.3 (emmamglass/ProbioticsAndWomensHealth): Limonene and pinene degradation
Organism: Eikenella longinqua
5 reactions and 6 genes.
The model file names no subsystems; reactions are grouped by the subsystem or pathway that their identifiers have in BiGG, VMH, KEGG or MetaCyc, so a group may be only a fragment of its pathway.
Gene identifiers with a prefix, such as kphy:AOZ06_24390, appear to be sequence matches in KEGG and can belong to other species.

reaction | equation | compartment | EC | gene rule | PMID
rxn14136_c: 4-isopropenyl-7-methyloxepan-2-one lactonohydrolase | (4S,7R)-4-Isopropenyl-7-methyl-2-oxo-oxepanone + H2O → (3S)-6-Hydroxy-3-isopropenyl-heptanoate + H+ | cytosol | 3.1.1.83 | kphy:AOZ06_24390 or lmoi:VV02_16325 or lmoi:VV02_08280 | -
rxn02772_c: Perillyl-alcohol:NAD+ oxidoreductase | Perillyl alcohol + NAD ⇌ Perillaldehyde + NADH + H+ | cytosol | 1.1.1.144 | ag:AAC25032 | -
rxn04234_c: Aldehyde:NAD+ oxidoreductase | H2O + NAD + Perillaldehyde ⇌ Perillic acid + NADH + 2 H+ | cytosol | 1.2.1.3 | ecor:SAMEA4412678_1070 | -
rxn04274_c: cis-2-Methyl-5-isopropylhexa-2,5-dienoyl-CoA hydro-lyase | cis-2-Methyl-5-isopropylhexa-2,5-dienoyl-CoA + H2O ⇌ 3-Hydroxy-2,6-dimethyl-5-methylene-heptanoyl-CoA | cytosol | 4.2.1.17 | pstg:E8M01_31325 | -
rxn04275_c: trans-2-Methyl-5-isopropylhexa-2,5-dienoyl-CoA hydro-lyase | trans-2-Methyl-5-isopropylhexa-2,5-dienoyl-CoA + H2O ⇌ 3-Hydroxy-2,6-dimethyl-5-methylene-heptanoyl-CoA | cytosol | 4.2.1.17 | pstg:E8M01_31325 | -

Genes: kphy:AOZ06_24390, lmoi:VV02_16325, lmoi:VV02_08280, ag:AAC25032, ecor:SAMEA4412678_1070, pstg:E8M01_31325